Cell Envelope Biosynthesis in Geodermatophilus telluris DSM 45421
Subsystem of EMBL GEMs Geodermatophilus telluris DSM 45421, a genome-scale metabolic model of Geodermatophilus telluris DSM 45421. It holds 110 reactions and 45 genes.
The model file names no subsystems; reactions are grouped by the subsystem or pathway that their identifiers have in BiGG, VMH, KEGG or MetaCyc, so a group may be only a fragment of its pathway.

reaction | equation | compartment | EC | gene rule | PMID
3-oxoacyl-[acyl-carrier-protein] reductase (n-C4:0) | Acetoacetyl-ACP + H+ + Nicotinamide adenine dinucleotide phosphate - reduced <-> (3R)-3-Hydroxyacyl-[acyl-carrier protein] + Nicotinamide adenine dinucleotide phosphate | cytosol | 1.1.1.100 | WP_091365559.1 or WP_091368831.1 | -
3-hydroxyacyl-[acyl-carrier-protein] dehydratase (n-C4:0) | (3R)-3-Hydroxyacyl-[acyl-carrier protein] -> But-2-enoyl-[acyl-carrier protein] + H2O | cytosol | 4.2.1.58 | - | -
Enoyl-[acyl-carrier-protein] reductase (NADH) (n-C4:0) | But-2-enoyl-[acyl-carrier protein] + H+ + Nicotinamide adenine dinucleotide - reduced -> Butyryl-ACP (n-C4:0ACP) + Nicotinamide adenine dinucleotide | cytosol | 2.3.1.- | - | -
3-oxoacyl-[acyl-carrier-protein] synthase (n-C6:0) | Butyryl-ACP (n-C4:0ACP) + H+ + Malonyl-[acyl-carrier protein] -> 3-Oxohexanoyl-[acyl-carrier protein] + Acyl carrier protein + CO2 | cytosol | 2.3.1.86 | WP_091366574.1 or WP_091368512.1 or WP_091368827.1 | -
3-oxoacyl-[acyl-carrier-protein] reductase (n-C6:0) | 3-Oxohexanoyl-[acyl-carrier protein] + H+ + Nicotinamide adenine dinucleotide phosphate - reduced <-> (R)-3-Hydroxyhexanoyl-[acyl-carrier protein] + Nicotinamide adenine dinucleotide phosphate | cytosol | 2.3.1.86 | WP_091365559.1 or WP_091368831.1 | -
3-hydroxyacyl-[acyl-carrier-protein] dehydratase (n-C6:0) | (R)-3-Hydroxyhexanoyl-[acyl-carrier protein] -> H2O + Trans-Hex-2-enoyl-[acyl-carrier protein] | cytosol | 4.2.1.59 | - | -
Enoyl-[acyl-carrier-protein] reductase (NADH) (n-C6:0) | H+ + Nicotinamide adenine dinucleotide - reduced + Trans-Hex-2-enoyl-[acyl-carrier protein] -> Hexanoyl-ACP (n-C6:0ACP) + Nicotinamide adenine dinucleotide | cytosol | 2.3.1.- | - | -
3-oxoacyl-[acyl-carrier-protein] synthase (n-C8:0) | H+ + Hexanoyl-ACP (n-C6:0ACP) + Malonyl-[acyl-carrier protein] -> 3-Oxooctanoyl-[acyl-carrier protein] + Acyl carrier protein + CO2 | cytosol | 2.3.1.86 | WP_091366574.1 or WP_091368512.1 or WP_091368827.1 | -
3-oxoacyl-[acyl-carrier-protein] reductase (n-C8:0) | 3-Oxooctanoyl-[acyl-carrier protein] + H+ + Nicotinamide adenine dinucleotide phosphate - reduced <-> (R)-3-Hydroxyoctanoyl-[acyl-carrier protein] + Nicotinamide adenine dinucleotide phosphate | cytosol | 2.3.1.86 | WP_091365559.1 or WP_091368831.1 | -
Acyl-[acyl-carrier-protein] synthetase (n-C14:0) | Acyl carrier protein + ATP + Tetradecanoate (n-C14:0) -> AMP + Myristoyl-ACP (n-C14:0ACP) + Diphosphate | cytosol | 6.2.1.20 | WP_091368819.1 | -
3-oxoacyl-[acyl-carrier-protein] synthase (n-C16:0) | H+ + Malonyl-[acyl-carrier protein] + Myristoyl-ACP (n-C14:0ACP) -> 3-Oxohexadecanoyl-[acyl-carrier protein] + Acyl carrier protein + CO2 | cytosol | 2.3.1.86 | WP_091366574.1 or WP_091368512.1 or WP_091368827.1 | -
3-oxoacyl-[acyl-carrier-protein] reductase (n-C16:0) | 3-Oxohexadecanoyl-[acyl-carrier protein] + H+ + Nicotinamide adenine dinucleotide phosphate - reduced <-> R-3-hydroxypalmitoyl-[acyl-carrier protein] + Nicotinamide adenine dinucleotide phosphate | cytosol | 2.3.1.86 | WP_091365559.1 or WP_091368831.1 | -
3-hydroxyacyl-[acyl-carrier-protein] dehydratase (n-C16:0) | R-3-hydroxypalmitoyl-[acyl-carrier protein] -> H2O + Trans-Hexadec-2-enoyl-[acyl-carrier protein] | cytosol | 4.2.1.59 | - | -
Enoyl-[acyl-carrier-protein] reductase (NADH) (n-C16:0) | H+ + Nicotinamide adenine dinucleotide - reduced + Trans-Hexadec-2-enoyl-[acyl-carrier protein] -> Nicotinamide adenine dinucleotide + Palmitoyl-ACP (n-C16:0ACP) | cytosol | 1.3.1.9 | - | -
3-oxoacyl-[acyl-carrier-protein] synthase (n-C18:0) | H+ + Malonyl-[acyl-carrier protein] + Palmitoyl-ACP (n-C16:0ACP) -> 3-Oxooctadecanoyl-[acyl-carrier protein] + Acyl carrier protein + CO2 | cytosol | 2.3.1.41 | WP_091368512.1 or WP_091368827.1 | -
3-oxoacyl-[acyl-carrier-protein] reductase (n-C18:0) | 3-Oxooctadecanoyl-[acyl-carrier protein] + H+ + Nicotinamide adenine dinucleotide phosphate - reduced <-> (R)-3-Hydroxyoctadecanoyl-[acyl-carrier protein] + Nicotinamide adenine dinucleotide phosphate | cytosol | 1.1.1.100 | WP_091365559.1 or WP_091368831.1 | -
3-hydroxyacyl-[acyl-carrier-protein] dehydratase (n-C18:0) | (R)-3-Hydroxyoctadecanoyl-[acyl-carrier protein] -> H2O + Trans-octadec-2-enoyl-[acyl-carrier protein] | cytosol | 4.2.1.61 | - | -
Enoyl-[acyl-carrier-protein] reductase (NADH) (n-C18:0) | H+ + Nicotinamide adenine dinucleotide - reduced + Trans-octadec-2-enoyl-[acyl-carrier protein] -> Nicotinamide adenine dinucleotide + Octadecanoyl-ACP (n-C18:0ACP) | cytosol | 1.3.1.9 | - | -
Acyl-[acyl-carrier-protein] synthetase  (n-C14:1) | Acyl carrier protein + ATP + Tetradecenoate (n-C14:1) -> AMP + Diphosphate + Cis-tetradec-7-enoyl-[acyl-carrier protein] (n-C14:1) | cytosol | 6.2.1.20 | WP_091368819.1 | -
3-oxoacyl-[acyl-carrier-protein] synthase (n-C16:1) | H+ + Malonyl-[acyl-carrier protein] + Cis-tetradec-7-enoyl-[acyl-carrier protein] (n-C14:1) -> 3-oxo-cis-palm-9-eoyl-[acyl-carrier protein] + Acyl carrier protein + CO2 | cytosol | 2.3.1.41 | WP_091368512.1 or WP_091368827.1 | -
3-oxoacyl-[acyl-carrier-protein] reductase (n-C16:1) | 3-oxo-cis-palm-9-eoyl-[acyl-carrier protein] + H+ + Nicotinamide adenine dinucleotide phosphate - reduced -> (R)-3-hydroxy-cis-palm-9-eoyl-[acyl-carrier protein] + Nicotinamide adenine dinucleotide phosphate | cytosol | 1.1.1.100 | WP_091365559.1 or WP_091368831.1 | -
3-hydroxyacyl-[acyl-carrier-protein] dehydratase (n-C16:1) | (R)-3-hydroxy-cis-palm-9-eoyl-[acyl-carrier protein] -> H2O + Trans-3-cis-9-palmitoleoyl-[acyl-carrier protein] | cytosol | 4.2.1.61 | - | -
Enoyl-[acyl-carrier-protein] reductase (NADPH) (n-C16:1) | H+ + Nicotinamide adenine dinucleotide phosphate - reduced + Trans-3-cis-9-palmitoleoyl-[acyl-carrier protein] -> Cis-hexadec-9-enoyl-[acyl-carrier protein] (n-C16:1) + Nicotinamide adenine dinucleotide phosphate | cytosol | 1.3.1.10 | - | -
3-oxoacyl-[acyl-carrier-protein] synthase (n-C18:1) | H+ + Cis-hexadec-9-enoyl-[acyl-carrier protein] (n-C16:1) + Malonyl-[acyl-carrier protein] -> 3-oxo-cis-vacc-11-enoyl-[acyl-carrier protein] + Acyl carrier protein + CO2 | cytosol | 2.3.1.179 | WP_091368512.1 or WP_091368827.1 | -
3-oxoacyl-[acyl-carrier-protein] reductase (n-C18:1) | 3-oxo-cis-vacc-11-enoyl-[acyl-carrier protein] + H+ + Nicotinamide adenine dinucleotide phosphate - reduced -> (R)-3-hydroxy-cis-vacc-11-enoyl-[acyl-carrier protein] + Nicotinamide adenine dinucleotide phosphate | cytosol | 1.1.1.100 | WP_091365559.1 or WP_091368831.1 | -
3-hydroxyacyl-[acyl-carrier-protein] dehydratase (n-C18:1) | (R)-3-hydroxy-cis-vacc-11-enoyl-[acyl-carrier protein] -> H2O + Trans-3-cis-11-vacceoyl-[acyl-carrier protein] | cytosol | 4.2.1.61 | - | -
Enoyl-[acyl-carrier-protein] reductase (NADH) (n-C18:1) | H+ + Nicotinamide adenine dinucleotide - reduced + Trans-3-cis-11-vacceoyl-[acyl-carrier protein] -> Nicotinamide adenine dinucleotide + Cis-octadec-11-enoyl-[acyl-carrier protein] (n-C18:1) | cytosol | 1.3.1.9 | - | -
Acyl-[acyl-carrier-protein] synthetase  (n-C16:0) | Acyl carrier protein + ATP + Hexadecanoate (n-C16:0) -> AMP + Palmitoyl-ACP (n-C16:0ACP) + Diphosphate | cytosol | 6.2.1.20 | WP_091368819.1 | -
Acyl-[acyl-carrier-protein] synthetase  (n-C16:1) | Acyl carrier protein + ATP + Hexadecenoate (n-C16:1) -> AMP + Cis-hexadec-9-enoyl-[acyl-carrier protein] (n-C16:1) + Diphosphate | cytosol | - | WP_091368819.1 | -
Acyl-[acyl-carrier-protein] synthetase  (n-C18:1) | Acyl carrier protein + ATP + Octadecenoate (n-C18:1) -> AMP + Cis-octadec-11-enoyl-[acyl-carrier protein] (n-C18:1) + Diphosphate | cytosol | - | WP_091368819.1 | -
Acyl-[acyl-carrier-protein] synthetase  (n-C18:0) | Acyl carrier protein + ATP + Octadecanoate (n-C18:0) -> AMP + Octadecanoyl-ACP (n-C18:0ACP) + Diphosphate | cytosol | 6.2.1.20 | WP_091368819.1 | -
Acyl-[acyl-carrier-protein] synthetase  (n-C12:0) | Acyl carrier protein + ATP + Dodecanoate (n-C12:0) -> AMP + Dodecanoyl-ACP (n-C12:0ACP) + Diphosphate | cytosol | 6.2.1. | WP_091368819.1 | -
3-oxoacyl-[acyl-carrier-protein] synthase (n-C14:0) | Dodecanoyl-ACP (n-C12:0ACP) + H+ + Malonyl-[acyl-carrier protein] -> 3-Oxotetradecanoyl-[acyl-carrier protein] + Acyl carrier protein + CO2 | cytosol | 2.3.1.86 | WP_091366574.1 or WP_091368512.1 or WP_091368827.1 | -
3-oxoacyl-[acyl-carrier-protein] reductase (n-C14:0) | 3-Oxotetradecanoyl-[acyl-carrier protein] + H+ + Nicotinamide adenine dinucleotide phosphate - reduced <-> (R)-3-Hydroxytetradecanoyl-[acyl-carrier protein] + Nicotinamide adenine dinucleotide phosphate | cytosol | 2.3.1.86 | WP_091365559.1 or WP_091368831.1 | -
Acyl-[acyl-carrier-protein] synthetase  (n-C10:0) | Acyl carrier protein + ATP + Decanoate (n-C10:0) -> AMP + Decanoyl-ACP (n-C10:0ACP) + Diphosphate | cytosol | 6.2.1.20 | WP_091368819.1 | -
3-oxoacyl-[acyl-carrier-protein] synthase (n-C12:0) | Decanoyl-ACP (n-C10:0ACP) + H+ + Malonyl-[acyl-carrier protein] -> 3-Oxododecanoyl-[acyl-carrier protein] + Acyl carrier protein + CO2 | cytosol | 2.3.1.86 | WP_091366574.1 or WP_091368512.1 or WP_091368827.1 | -
3-oxoacyl-[acyl-carrier-protein] reductase (n-C12:0) | 3-Oxododecanoyl-[acyl-carrier protein] + H+ + Nicotinamide adenine dinucleotide phosphate - reduced <-> (R)-3-Hydroxydodecanoyl-[acyl-carrier protein] + Nicotinamide adenine dinucleotide phosphate | cytosol | 2.3.1.86 | WP_091365559.1 or WP_091368831.1 | -
Acyl-[acyl-carrier-protein] synthetase  (n-C8:0) | Acyl carrier protein + ATP + Octanoate (n-C8:0) -> AMP + Octanoyl-ACP (n-C8:0ACP) + Diphosphate | cytosol | 6.2.1. | WP_091368819.1 | -
3-oxoacyl-[acyl-carrier-protein] synthase (n-C10:0) | H+ + Malonyl-[acyl-carrier protein] + Octanoyl-ACP (n-C8:0ACP) -> 3-Oxodecanoyl-[acyl-carrier protein] + Acyl carrier protein + CO2 | cytosol | 2.3.1.86 | WP_091366574.1 or WP_091368512.1 or WP_091368827.1 | -
3-oxoacyl-[acyl-carrier-protein] reductase (n-C10:0) | 3-Oxodecanoyl-[acyl-carrier protein] + H+ + Nicotinamide adenine dinucleotide phosphate - reduced <-> (R)-3-Hydroxydecanoyl-[acyl-carrier protein] + Nicotinamide adenine dinucleotide phosphate | cytosol | 2.3.1.86 | WP_091365559.1 or WP_091368831.1 | -
3-hydroxyacyl-[acyl-carrier-protein] dehydratase (n-C10:0) | (R)-3-Hydroxydecanoyl-[acyl-carrier protein] -> H2O + Trans-Dec-2-enoyl-[acyl-carrier protein] | cytosol | 4.2.1.59 | - | -
Trans-2-decenoyl-ACP isomerase | Trans-Dec-2-enoyl-[acyl-carrier protein] <-> Cis-dec-3-enoyl-[acyl-carrier protein] (n-C10:1) | cytosol | - | - | -
3-oxoacyl-[acyl-carrier-protein] synthase (n-C12:1) | Cis-dec-3-enoyl-[acyl-carrier protein] (n-C10:1) + H+ + Malonyl-[acyl-carrier protein] -> 3-oxo-cis-dodec-5-enoyl-[acyl-carrier protein] + Acyl carrier protein + CO2 | cytosol | 2.3.1.41 | WP_091368512.1 or WP_091368827.1 | -
3-oxoacyl-[acyl-carrier-protein] reductase (n-C12:1) | 3-oxo-cis-dodec-5-enoyl-[acyl-carrier protein] + H+ + Nicotinamide adenine dinucleotide phosphate - reduced -> (R)-3-hydroxy-cis-dodec-5-enoyl-[acyl-carrier protein] + Nicotinamide adenine dinucleotide phosphate | cytosol | 1.1.1.100 | WP_091365559.1 or WP_091368831.1 | -
3-hydroxyacyl-[acyl-carrier-protein] dehydratase (n-C12:1) | (R)-3-hydroxy-cis-dodec-5-enoyl-[acyl-carrier protein] -> H2O + Trans-3-cis-5-dodecenoyl-[acyl-carrier protein] | cytosol | 4.2.1.61 | - | -
Enoyl-[acyl-carrier-protein] reductase (NADH) (n-C12:1) | H+ + Nicotinamide adenine dinucleotide - reduced + Trans-3-cis-5-dodecenoyl-[acyl-carrier protein] -> Cis-dodec-5-enoyl-[acyl-carrier protein] (n-C12:1) + Nicotinamide adenine dinucleotide | cytosol | 1.3.1.9 | - | -
3-oxoacyl-[acyl-carrier-protein] synthase (n-C14:1) | Cis-dodec-5-enoyl-[acyl-carrier protein] (n-C12:1) + H+ + Malonyl-[acyl-carrier protein] -> 3-oxo-cis-myristol-7-eoyl-[acyl-carrier protein] + Acyl carrier protein + CO2 | cytosol | 2.3.1.41 | WP_091368512.1 or WP_091368827.1 | -
3-oxoacyl-[acyl-carrier-protein] reductase (n-C14:1) | 3-oxo-cis-myristol-7-eoyl-[acyl-carrier protein] + H+ + Nicotinamide adenine dinucleotide phosphate - reduced -> (R)-3-hydroxy-cis-myristol-7-eoyl-[acyl-carrier protein] + Nicotinamide adenine dinucleotide phosphate | cytosol | 1.1.1.100 | WP_091365559.1 or WP_091368831.1 | -
3-hydroxyacyl-[acyl-carrier-protein] dehydratase (n-C14:1) | (R)-3-hydroxy-cis-myristol-7-eoyl-[acyl-carrier protein] -> H2O + Trans-3-cis-7-myristoleoyl-[acyl-carrier protein] | cytosol | 4.2.1.61 | - | -
Enoyl-[acyl-carrier-protein] reductase (NADH) (n-C14:1) | H+ + Nicotinamide adenine dinucleotide - reduced + Trans-3-cis-7-myristoleoyl-[acyl-carrier protein] -> Nicotinamide adenine dinucleotide + Cis-tetradec-7-enoyl-[acyl-carrier protein] (n-C14:1) | cytosol | 1.3.1.9 | - | -
Fatty-acyl-ACP hydrolase | H2O + Cis-tetradec-7-enoyl-[acyl-carrier protein] (n-C14:1) -> Acyl carrier protein + H+ + Tetradecenoate (n-C14:1) | cytosol | 3.1.2.14 | - | -
D-alanine-D-alanine ligase (reversible) | 2 D-Alanine + ATP <-> ADP + D-Alanyl-D-alanine + H+ + Phosphate | cytosol | 6.3.2.4 | WP_091362392.1 or WP_091368139.1 | -
UDP-N-acetylmuramoyl-L-alanyl-D-glutamyl-meso-2,6-diaminopimeloyl-D-alanyl-D-alanine synthetase | D-Alanyl-D-alanine + ATP + UDP-N-acetylmuramoyl-L-alanyl-D-gamma-glutamyl-meso-2,6-diaminopimelate -> ADP + H+ + Phosphate + UDP-N-acetylmuramoyl-L-alanyl-D-glutamyl-meso-2,6-diaminopimeloyl-D-alanyl-D-alanine | cytosol | 6.3.2.10 | WP_091367210.1 | -
Phospho-N-acetylmuramoyl-pentapeptide-transferase (meso-2,6-diaminopimelate) | Undecaprenyl phosphate + UDP-N-acetylmuramoyl-L-alanyl-D-glutamyl-meso-2,6-diaminopimeloyl-D-alanyl-D-alanine -> Undecaprenyl-diphospho-N-acetylmuramoyl-L-alanyl-D-glutamyl-meso-2,6-diaminopimeloyl-D-alanyl-D-alanine + UMP | cytosol | 2.7.8.13 | WP_091367209.1 | -
UDP-N-acetylglucosamine-N-acetylmuramyl-(pentapeptide)pyrophosphoryl-undecaprenol N-acetylglucosamine transferase | UDP-N-acetyl-D-glucosamine + Undecaprenyl-diphospho-N-acetylmuramoyl-L-alanyl-D-glutamyl-meso-2,6-diaminopimeloyl-D-alanyl-D-alanine -> H+ + Undecaprenyl-diphospho-N-acetylmuramoyl-(N-acetylglucosamine)-L-ala-D-glu-meso-2,6-diaminopimeloyl-D-ala-D-ala + UDP | cytosol | 2.4.1.227 | WP_091367207.1 | -
PBP substrate translocator | Undecaprenyl-diphospho-N-acetylmuramoyl-(N-acetylglucosamine)-L-ala-D-glu-meso-2,6-diaminopimeloyl-D-ala-D-ala [cytosol] <-> Undecaprenyl-diphospho-N-acetylmuramoyl-(N-acetylglucosamine)-L-ala-D-glu-meso-2,6-diaminopimeloyl-D-ala-D-ala [extracellular space] | several | - | WP_091367550.1 | -
Murein polymerizing transglycosylase 2 (three linked units) | Two linked disacharide pentapeptide murein units (uncrosslinked, middle of chain) + Undecaprenyl-diphospho-N-acetylmuramoyl-(N-acetylglucosamine)-L-ala-D-glu-meso-2,6-diaminopimeloyl-D-ala-D-ala -> H+ + Three linked disacharide pentapeptide murein units (uncrosslinked, middle of chain) + Undecaprenyl diphosphate | extracellular space | - | WP_091368100.1 | -
Murein crosslinking transpeptidase 1A:(A2pm->D-ala) (periplasm) | Three linked disacharide pentapeptide murein units (uncrosslinked, middle of chain) -> 2 D-Alanine + Three disacharide linked murein units (pentapeptide crosslinked tetrapeptide (A2pm->D-ala) tetrapeptide corsslinked tetrapeptide (A2pm->D-ala)) (middle of chain) | extracellular space | - | WP_091368100.1 | -
Murein polymerizing transglycosylase | 2 Undecaprenyl-diphospho-N-acetylmuramoyl-(N-acetylglucosamine)-L-ala-D-glu-meso-2,6-diaminopimeloyl-D-ala-D-ala -> 2 H+ + Two linked disacharide pentapeptide murein units (uncrosslinked, middle of chain) + 2 Undecaprenyl diphosphate | extracellular space | - | WP_091368100.1 | -
Murein crosslinking transpeptidase 1A:(A2pm->D-ala) (periplasm) | Two linked disacharide pentapeptide murein units (uncrosslinked, middle of chain) -> D-Alanine + Two disacharide linked murein units, pentapeptide crosslinked tetrapeptide (A2pm->D-ala) (middle of chain) | extracellular space | - | WP_091368100.1 | -
Murein crosslinking transpeptidase 1B:(A2pm->A2pm) (periplasm) | Two linked disacharide pentapeptide murein units (uncrosslinked, middle of chain) -> D-Alanyl-D-alanine + Two disacharide linked murein units, pentapeptide corsslinked tripeptide (A2pm->A2pm) (middle of chain) | extracellular space | - | WP_091368100.1 | -
Ethanolamine ammonia-lyase | Ethanolamine -> Acetaldehyde + Ammonium | cytosol | 4.3.1.7 | WP_091366088.1 and WP_091366089.1 | -
Fatty-acid-CoA ligase (decanoate transport via vectoral Co-A coupling) | ATP [cytosol] + Coenzyme A [cytosol] + Decanoate (n-C10:0) [periplasm] + H+ [periplasm] -> AMP [cytosol] + Decanoyl-CoA (n-C10:0CoA) [cytosol] + H+ [cytosol] + Diphosphate [cytosol] | several | - | WP_091363274.1 or WP_091364097.1 or WP_091365485.1 or WP_091365964.1 or WP_091366255.1 or WP_091369147.1 | -
Fatty-acid-CoA thioesterase (decanoate) | Decanoyl-CoA (n-C10:0CoA) + H2O -> Coenzyme A + Decanoate (n-C10:0) + H+ | cytosol | 3.1.2.2 | WP_091367366.1 | -
Fatty-acid-CoA ligase (dodecanoate transport via vectoral Co-A coupling) | ATP [cytosol] + Coenzyme A [cytosol] + Dodecanoate (n-C12:0) [periplasm] + H+ [periplasm] -> AMP [cytosol] + Dodecanoyl-CoA (n-C12:0CoA) [cytosol] + H+ [cytosol] + Diphosphate [cytosol] | several | - | WP_091363274.1 or WP_091364097.1 or WP_091365485.1 or WP_091365964.1 or WP_091366255.1 or WP_091369147.1 | -
Fatty-acid-CoA thioesterase (dodecanoate) | Dodecanoyl-CoA (n-C12:0CoA) + H2O -> Coenzyme A + Dodecanoate (n-C12:0) + H+ | cytosol | 3.1.2.2 | WP_091367366.1 | -
Fatty-acid-CoA ligase (tetradecanoate transport via vectoral Co-A coupling) | ATP [cytosol] + Coenzyme A [cytosol] + H+ [periplasm] + Tetradecanoate (n-C14:0) [periplasm] -> AMP [cytosol] + H+ [cytosol] + Diphosphate [cytosol] + Tetradecanoyl-CoA (n-C14:0CoA) [cytosol] | several | - | WP_091363274.1 or WP_091364097.1 or WP_091365485.1 or WP_091365964.1 or WP_091366255.1 or WP_091369147.1 | -
Fatty-acid-CoA thioesterase (tetradecanoate) | H2O + Tetradecanoyl-CoA (n-C14:0CoA) -> Coenzyme A + H+ + Tetradecanoate (n-C14:0) | cytosol | 3.1.2.2 | WP_091367366.1 | -
Fatty-acid-CoA ligase (tetradecenoate transport via vectoral Co-A coupling) | ATP [cytosol] + Coenzyme A [cytosol] + H+ [periplasm] + Tetradecenoate (n-C14:1) [periplasm] -> AMP [cytosol] + H+ [cytosol] + Diphosphate [cytosol] + Tetradecenoyl-CoA (n-C14:1CoA) [cytosol] | several | - | WP_091363274.1 or WP_091364097.1 or WP_091365964.1 or WP_091366255.1 or WP_091369147.1 | -
Fatty-acid-CoA thioesterase (tetradecenoate) | H2O + Tetradecenoyl-CoA (n-C14:1CoA) -> Coenzyme A + H+ + Tetradecenoate (n-C14:1) | cytosol | - | WP_091367366.1 | -
Fatty-acid-CoA ligase (hexadecanoate transport via vectoral Co-A coupling) | ATP [cytosol] + Coenzyme A [cytosol] + H+ [periplasm] + Hexadecanoate (n-C16:0) [periplasm] -> AMP [cytosol] + H+ [cytosol] + Palmitoyl-CoA (n-C16:0CoA) [cytosol] + Diphosphate [cytosol] | several | - | WP_091363274.1 or WP_091364097.1 or WP_091365485.1 or WP_091365964.1 or WP_091366255.1 or WP_091369147.1 | -
Fatty-acid-CoA thioesterase (hexadecanoate) | H2O + Palmitoyl-CoA (n-C16:0CoA) -> Coenzyme A + H+ + Hexadecanoate (n-C16:0) | cytosol | 3.1.2.22 | WP_091367366.1 | -
Fatty-acid-CoA ligase (hexadecenoate transport via vectoral Co-A coupling) | ATP [cytosol] + Coenzyme A [cytosol] + H+ [periplasm] + Hexadecenoate (n-C16:1) [periplasm] -> AMP [cytosol] + H+ [cytosol] + Hexadecenoyl-CoA (n-C16:1CoA) [cytosol] + Diphosphate [cytosol] | several | - | WP_091363274.1 or WP_091364097.1 or WP_091365964.1 or WP_091366255.1 or WP_091369147.1 | -
Fatty-acid-CoA thioesterase (hexadecenoate) | H2O + Hexadecenoyl-CoA (n-C16:1CoA) -> Coenzyme A + H+ + Hexadecenoate (n-C16:1) | cytosol | - | WP_091367366.1 | -
Fatty-acid-CoA ligase (octadecanoate transport via vectoral Co-A coupling) | ATP [cytosol] + Coenzyme A [cytosol] + H+ [periplasm] + Octadecanoate (n-C18:0) [periplasm] -> AMP [cytosol] + H+ [cytosol] + Diphosphate [cytosol] + Stearoyl-CoA (n-C18:0CoA) [cytosol] | several | - | WP_091363274.1 or WP_091364097.1 or WP_091365964.1 or WP_091366255.1 or WP_091369147.1 | -
Fatty-acid-CoA thioesterase (octadecanoate) | H2O + Stearoyl-CoA (n-C18:0CoA) -> Coenzyme A + H+ + Octadecanoate (n-C18:0) | cytosol | 3.1.2.2 | WP_091367366.1 | -
Fatty-acid-CoA ligase (octadecenoate transport via vectoral Co-A coupling) | ATP [cytosol] + Coenzyme A [cytosol] + H+ [periplasm] + Octadecenoate (n-C18:1) [periplasm] -> AMP [cytosol] + H+ [cytosol] + Octadecenoyl-CoA (n-C18:1CoA) [cytosol] + Diphosphate [cytosol] | several | - | WP_091363274.1 or WP_091364097.1 or WP_091365964.1 or WP_091366255.1 or WP_091369147.1 | -
Fatty-acid-CoA thioesterase (octadecenoate) | H2O + Octadecenoyl-CoA (n-C18:1CoA) -> Coenzyme A + H+ + Octadecenoate (n-C18:1) | cytosol | - | WP_091367366.1 | -
Fatty-acid-CoA ligase (hexanoate transport via vectoral Co-A coupling) | ATP [cytosol] + Coenzyme A [cytosol] + H+ [periplasm] + Hexanoate (n-C6:0) [periplasm] -> AMP [cytosol] + H+ [cytosol] + Hexanoyl-CoA (n-C6:0CoA) [cytosol] + Diphosphate [cytosol] | several | - | WP_091363274.1 or WP_091364097.1 or WP_091365485.1 or WP_091365964.1 or WP_091366255.1 or WP_091369147.1 | -
Fatty-acid-CoA thioesterase (hexanoate) | H2O + Hexanoyl-CoA (n-C6:0CoA) -> Coenzyme A + H+ + Hexanoate (n-C6:0) | cytosol | - | WP_091367366.1 | -
Fatty-acid-CoA ligase (octanoate transport via vectoral Co-A coupling) | ATP [cytosol] + Coenzyme A [cytosol] + H+ [periplasm] + Octanoate (n-C8:0) [periplasm] -> AMP [cytosol] + H+ [cytosol] + Octanoyl-CoA (n-C8:0CoA) [cytosol] + Diphosphate [cytosol] | several | - | WP_091363274.1 or WP_091364097.1 or WP_091365485.1 or WP_091365964.1 or WP_091366255.1 or WP_091369147.1 | -
Fatty-acid-CoA thioesterase (octanoate) | H2O + Octanoyl-CoA (n-C8:0CoA) -> Coenzyme A + H+ + Octanoate (n-C8:0) | cytosol | - | WP_091367366.1 | -
Glucosamine-1-phosphate N-acetyltransferase | Acetyl-CoA + D-Glucosamine 1-phosphate -> N-Acetyl-D-glucosamine 1-phosphate + Coenzyme A + H+ | cytosol | 2.3.1.157 | WP_091364983.1 | -
UDP-N-acetylglucosamine diphosphorylase | N-Acetyl-D-glucosamine 1-phosphate + H+ + UTP -> Diphosphate + UDP-N-acetyl-D-glucosamine | cytosol | 2.7.7.23 | WP_091364983.1 | -
UDP-N-acetylglucosamine 1-carboxyvinyltransferase | Phosphoenolpyruvate + UDP-N-acetyl-D-glucosamine -> Phosphate + UDP-N-acetyl-3-O-(1-carboxyvinyl)-D-glucosamine | cytosol | 2.5.1.7 | WP_091362462.1 or WP_091367347.1 | -
UDP-N-acetylenolpyruvoylglucosamine reductase | H+ + Nicotinamide adenine dinucleotide phosphate - reduced + UDP-N-acetyl-3-O-(1-carboxyvinyl)-D-glucosamine -> Nicotinamide adenine dinucleotide phosphate + UDP-N-acetylmuramate | cytosol | 1.3.1.98 | WP_091363893.1 | -
UDP-N-acetylmuramoyl-L-alanine synthetase | L-Alanine + ATP + UDP-N-acetylmuramate -> ADP + H+ + Phosphate + UDP-N-acetylmuramoyl-L-alanine | cytosol | 6.3.2.8 | WP_091367206.1 | -
UDP-N-acetylmuramoyl-L-alanyl-D-glutamate synthetase | ATP + D-Glutamate + UDP-N-acetylmuramoyl-L-alanine -> ADP + H+ + Phosphate + UDP-N-acetylmuramoyl-L-alanyl-D-glutamate | cytosol | 6.3.2.9 | WP_091363897.1 | -
UDP-N-acetylmuramoyl-L-alanyl-D-glutamyl-meso-2,6-diaminopimelate synthetase | Meso-2,6-Diaminoheptanedioate + ATP + UDP-N-acetylmuramoyl-L-alanyl-D-glutamate -> ADP + H+ + Phosphate + UDP-N-acetylmuramoyl-L-alanyl-D-gamma-glutamyl-meso-2,6-diaminopimelate | cytosol | 6.3.2.13 | WP_091364409.1 or WP_091367211.1 | -
Alpha-D-glucose cytidylyltransferase | CTP + D-Glucose 1-phosphate + H+ <-> Diphosphate + CDP-glucose | cytosol | 2.7.7.33 | - | -
CDP glucose 4 6 dehydratase | CDP-glucose -> H2O + CDP-4-dehydro-6-deoxy-D-glucose | cytosol | 4.2.1.45 | - | -
CDP 4 dehydro 6 deoxyglucose reductase | H+ + Nicotinamide adenine dinucleotide - reduced + CDP-4-dehydro-6-deoxy-D-glucose -> H2O + Nicotinamide adenine dinucleotide + CDP-4-dehydro-3-6-dideoxy-D-glucose | cytosol | - | - | -
CDP abequose synthase | H+ + Nicotinamide adenine dinucleotide - reduced + CDP-4-dehydro-3-6-dideoxy-D-glucose -> Nicotinamide adenine dinucleotide + CDP-abequose | cytosol | - | - | -
Abequosyl transferase | CDP-abequose + Undecaprenyl diphosphate galactose-rhamnose-mannose -> CDP + H+ + Undecaprenyl diphosphate galactose-rhamnose-mannose-abequose | cytosol | - | - | -
O-antigen Acetyl-Transferase | Acetyl-CoA + Undecaprenyl diphosphate galactose-rhamnose-mannose-abequose -> Coenzyme A + Undecaprenyl diphosphate galactose-rhamnose-mannose-abequose-acetyl | cytosol | - | - | -
Glucose-1-phosphate thymidylyltransferase | DTTP + D-Glucose 1-phosphate + H+ -> DTDPglucose + Diphosphate | cytosol | 2.7.7.24 | WP_091362677.1 | -
DTDPglucose 4,6-dehydratase | DTDPglucose -> DTDP-4-dehydro-6-deoxy-D-glucose + H2O | cytosol | 4.2.1.46 | WP_091362704.1 or WP_091363816.1 or WP_091366285.1 | -
DTDP-4-dehydrorhamnose 3,5-epimerase | DTDP-4-dehydro-6-deoxy-D-glucose -> DTDP-4-dehydro-6-deoxy-L-mannose | cytosol | 5.1.3.13 | WP_091362503.1 | -
DTDP-4-dehydrorhamnose reductase | DTDP-4-dehydro-6-deoxy-L-mannose + H+ + Nicotinamide adenine dinucleotide phosphate - reduced -> DTDP-L-rhamnose + Nicotinamide adenine dinucleotide phosphate | cytosol | 1.1.1.133 | WP_091362702.1 | -
Rhamnosyl transferase | DTDP-L-rhamnose + Undecaprenyl diphosphate galactose -> DTDP + H+ + Undecaprenyl diphosphate galactose-rhamnose | cytosol | - | - | -
Mannosyl transferase | GDP-D-mannose + Undecaprenyl diphosphate galactose-rhamnose -> GDP + H+ + Undecaprenyl diphosphate galactose-rhamnose-mannose | cytosol | - | - | -
UTP-glucose-1-phosphate uridylyltransferase (irreversible) | D-Glucose 1-phosphate + H+ + UTP -> Diphosphate + UDPglucose | cytosol | 2.7.7.9 | WP_091364947.1 | -
UDPglucose 6-dehydrogenase | H2O + 2 Nicotinamide adenine dinucleotide + UDPglucose -> 3 H+ + 2 Nicotinamide adenine dinucleotide - reduced + UDP-D-glucuronate | cytosol | 1.1.1.22 | WP_091365710.1 | -
Glutamine-fructose-6-phosphate transaminase | D-Fructose 6-phosphate + L-Glutamine -> D-Glucosamine 6-phosphate + L-Glutamate | cytosol | 2.6.1.16 | WP_091362911.1 | -
Phosphoglucosamine mutase | D-Glucosamine 1-phosphate <-> D-Glucosamine 6-phosphate | cytosol | 5.4.2.10 | - | -
Myo-inositol 1-phosphatase | H2O + 1D-myo-Inositol 1-phosphate -> Myo-Inositol + Phosphate | cytosol | 3.1.3.25 | WP_091365763.1 or WP_091366029.1 or WP_091368417.1 | -
Undecaprenyl-diphosphatase | H2O + Undecaprenyl diphosphate -> H+ + Phosphate + Undecaprenyl phosphate | cytosol | - | WP_091367706.1 | -
Undecaprenol-phosphate galactosephosphotransferase | 2 H+ + Undecaprenyl phosphate + UDPgalactose -> UMP + Undecaprenyl diphosphate galactose | cytosol | - | - | -
GDP-mannose phyrophosphatase | GDP-D-mannose + H2O -> GMP + 2 H+ + D-Mannose 1-phosphate | cytosol | 3.6.1.21 | WP_091363479.1 | -
Mannose-1-phosphate guanylyltransferase (GDP) | GDP + H+ + D-Mannose 1-phosphate -> GDP-D-mannose + Phosphate | cytosol | 2.7.7.22 | WP_091362682.1 | -

Genes: WP_091365559.1, WP_091368831.1, WP_091366574.1, WP_091368512.1, WP_091368827.1, WP_091368819.1, WP_091362392.1, WP_091368139.1, WP_091366088.1, WP_091366089.1, WP_091367366.1, WP_091363274.1, WP_091364097.1, WP_091365485.1, WP_091365964.1, WP_091366255.1, WP_091369147.1, WP_091364983.1, WP_091362677.1, WP_091364947.1, WP_091363479.1, WP_091362911.1, WP_091362682.1, WP_091368100.1, WP_091365763.1, WP_091366029.1, WP_091368417.1, WP_091367209.1, WP_091362503.1, WP_091362702.1, WP_091362704.1, WP_091363816.1, WP_091366285.1, WP_091364409.1, WP_091367211.1, WP_091367550.1, WP_091362462.1, WP_091367347.1, WP_091367207.1, WP_091363897.1, WP_091367206.1, WP_091363893.1, WP_091367706.1, WP_091365710.1, WP_091367210.1